Organism: Flavobacterium nackdongense. Proteins placed by automatic annotation (unreviewed entries).

Sub-pathway: XMP from IMP
Step 1 of 1: IMP dehydrogenase (EC 1.1.1.205). Genes: guaB (E1750_05455, A0A4P6YC70)
  IMP + NAD(+) + H2O = XMP + NADH + H(+) [RHEA:11708]

Pathway: XMP biosynthesis via de novo pathway (purine metabolism) in Flavobacterium nackdongense.
